Butanoate metabolism - Actinoalloteichus fjordicus
KEGG pathway acad00650
Organism: Actinoalloteichus fjordicus (Prokaryotes > Bacteria > Actinomycetota > Actinoalloteichus)
The steps and any description are KEGG's general ones. This genome's genes are matched to them by orthology.
Class: Metabolism > Carbohydrate metabolism

GABA (gamma-Aminobutyrate) shunt (module M00027, complete in this genome)
Step 1: L-Glutamate => 4-Aminobutanoate. L-Glutamate <=> 4-Aminobutanoate + CO2 (R00261, EC 4.1.1.15). Catalysed by glutamate decarboxylase: UA74_14300.
Step 2: 4-Aminobutanoate <=> Succinate semialdehyde. 4-Aminobutanoate + 2-Oxoglutarate <=> Succinate semialdehyde + L-Glutamate (R01648, EC 2.6.1.19). Catalysed by 4-aminobutyrate aminotransferase: UA74_11645.
Step 3: Succinate semialdehyde => Succinate. Succinate semialdehyde + NAD+ + H2O <=> Succinate + NADH + H+ (R00713, EC 1.2.1.16). Catalysed by succinate-semialdehyde dehydrogenase / glutarate-semialdehyde dehydrogenase: UA74_11640. Alternatively: Succinate semialdehyde + NADP+ + H2O <=> Succinate + NADPH + H+ (R00714, EC 1.2.1.16, 1.2.1.79). Catalysed by succinate-semialdehyde dehydrogenase / glutarate-semialdehyde dehydrogenase: UA74_11640.

Further reactions
Acetyl-CoA <=> Acetoacetyl-CoA. 2 Acetyl-CoA <=> CoA + Acetoacetyl-CoA (R00238, EC 2.3.1.9). Catalysed by acetyl-CoA C-acetyltransferase: UA74_03840, UA74_07195.
(S)-3-Hydroxy-3-methylglutaryl-CoA => Acetoacetate + Acetyl-CoA. (S)-3-Hydroxy-3-methylglutaryl-CoA <=> Acetyl-CoA + Acetoacetate (R01360, EC 4.1.3.4). Catalysed by hydroxymethylglutaryl-CoA lyase: UA74_26845.
Acetoacetate => Acetoacetyl-CoA. ATP + Acetoacetate + CoA <=> AMP + Diphosphate + Acetoacetyl-CoA (R01357, EC 6.2.1.16). Catalysed by acetoacetyl-CoA synthetase: UA74_00810.
Succinate <=> Fumarate. Quinone + Succinate <=> Hydroquinone + Fumarate (R02164, EC 1.3.5.1). Catalysed by succinate dehydrogenase flavoprotein subunit: UA74_27505; succinate dehydrogenase iron-sulfur subunit: UA74_27510; succinate dehydrogenase cytochrome b subunit: UA74_27495; succinate dehydrogenase membrane anchor subunit: UA74_27500.
(R)-Malate <=> Pyruvate. (R)-Malate + NAD+ <=> Pyruvate + CO2 + NADH + H+ (R00215, EC 1.1.1.83). Catalysed by tartrate dehydrogenase/decarboxylase / D-malate dehydrogenase: UA74_21260.
Pyruvate => (S)-2-Acetolactate. (S)-2-Acetolactate + CO2 <=> 2 Pyruvate (R00226, EC 2.2.1.6). Catalysed by acetolactate synthase I/II/III large subunit: UA74_25940; acetolactate synthase I/III small subunit: UA74_25935.
(R)-Acetoin <=> (R,R)-Butane-2,3-diol. (R,R)-Butane-2,3-diol + NAD+ <=> (R)-Acetoin + NADH + H+ (R02946, EC 1.1.1.4). Catalysed by (R,R)-butanediol dehydrogenase / meso-butanediol dehydrogenase / diacetyl reductase: UA74_14510.
Diacetyl => (R)-Acetoin. (R)-Acetoin + NAD+ <=> Diacetyl + NADH + H+ (R02855, EC 1.1.1.303). Catalysed by (R,R)-butanediol dehydrogenase / meso-butanediol dehydrogenase / diacetyl reductase: UA74_14510.
Pyruvate => Acetyl-CoA. 2 Reduced ferredoxin + Acetyl-CoA + CO2 + 2 H+ <=> 2 Oxidized ferredoxin + Pyruvate + CoA (R01196, EC 1.2.7.11). Catalysed by 2-oxoglutarate/2-oxoacid ferredoxin oxidoreductase subunit alpha: UA74_02650; 2-oxoglutarate/2-oxoacid ferredoxin oxidoreductase subunit beta: UA74_02645.
Crotonoyl-CoA <=> (S)-3-Hydroxybutanoyl-CoA. (S)-3-Hydroxybutanoyl-CoA <=> Crotonoyl-CoA + H2O (R03026, EC 4.2.1.17). Catalysed by enoyl-CoA hydratase: UA74_06365.
(S)-3-Hydroxybutanoyl-CoA <=> Acetoacetyl-CoA. (S)-3-Hydroxybutanoyl-CoA + NADP+ <=> Acetoacetyl-CoA + NADPH + H+ (R01976, EC 1.1.1.157). Catalysed by 3-hydroxybutyryl-CoA dehydrogenase: UA74_16545, UA74_19695.
Crotonoyl-CoA => Butanoyl-CoA. Butanoyl-CoA + NADP+ <=> Crotonoyl-CoA + NADPH + H+ (R09738, EC 1.3.1.86). Catalysed by crotonyl-CoA reductase: UA74_17295.
Maleic acid <=> Fumarate (R01087, EC 5.2.1.1). Catalysed by maleate isomerase: UA74_11625, UA74_20510, UA74_23515.
meso-2,3-Butanediol <=> (S)-Acetoin. meso-2,3-Butanediol + NAD+ <=> (S)-Acetoin + NADH + H+ (R10504, EC 1.1.1.-). Catalysed by (R,R)-butanediol dehydrogenase / meso-butanediol dehydrogenase / diacetyl reductase: UA74_14510.

Other genes on the map
UA74_16555: crotonyl-CoA carboxylase/reductase [K28720; EC 1.3.1.129]

Modules complete in this genome
GABA (gamma-Aminobutyrate) shunt (M00027)
